Pathway: C5-Branched dibasic acid metabolism - Pseudomonas xanthosomatis
KEGG pathway pxa00660
Organism: Pseudomonas xanthosomatis (Prokaryotes > Bacteria > other Gammaproteobacteria > Pseudomonas)
Genes are placed on KEGG's reference pathway by orthology. The organism may not use every step.
Class: Metabolism > Carbohydrate metabolism

Isoleucine biosynthesis, pyruvate => 2-oxobutanoate (module M00535, partly present)
1) Pyruvate => (R)-2-Methylmalate. Reaction R07399. No gene is listed for this step.
2) (R)-2-Methylmalate <=> 2-Methylmaleate. (R)-2-Methylmalate <=> 2-Methylmaleate + H2O (R03896, EC 4.2.1.35). Catalysed by 3-isopropylmalate/(R)-2-methylmalate dehydratase large subunit: leuC (KSS93_11310); 3-isopropylmalate/(R)-2-methylmalate dehydratase small subunit: leuD (KSS93_11315).
3) 2-Methylmaleate <=> D-erythro-3-Methylmalate. 2-Methylmaleate + H2O <=> D-erythro-3-Methylmalate (R03898, EC 4.2.1.35). Catalysed by 3-isopropylmalate/(R)-2-methylmalate dehydratase large subunit: leuC; 3-isopropylmalate/(R)-2-methylmalate dehydratase small subunit: leuD.
4) D-erythro-3-Methylmalate <=> 2-Oxobutanoate. 2-Oxobutanoate + CO2 + NADH + H+ <=> D-erythro-3-Methylmalate + NAD+ (R00994, EC 1.1.1.85). Catalysed by 3-isopropylmalate dehydrogenase: leuB (KSS93_11325).

Further reactions
Pyruvate => Parapyruvate. Parapyruvate <=> 2 Pyruvate (R00008, EC 4.1.3.17). Catalysed by 4-hydroxy-4-methyl-2-oxoglutarate aldolase: KSS93_15850.
Pyruvate => (S)-2-Acetolactate. (S)-2-Acetolactate + CO2 <=> 2 Pyruvate (R00226, EC 2.2.1.6). Catalysed by acetolactate synthase I/II/III large subunit: KSS93_08625, KSS93_09450, KSS93_07135; acetolactate synthase I/III small subunit: ilvN (KSS93_07140).
Itaconate <=> Itaconyl-CoA. ATP + Itaconate + CoA <=> ADP + Orthophosphate + Itaconyl-CoA (R02404, EC 6.2.1.5). Catalysed by succinyl-CoA synthetase alpha subunit: sucD (KSS93_20780); succinyl-CoA synthetase beta subunit: sucC (KSS93_20785).
